One subsystem of EMBL GEMs Symbiobacterium thermophilum IAM 14863 IAM14863, a genome-scale metabolic model of Symbiobacterium thermophilum IAM 14863 IAM14863: 3 reactions and 6 genes.
The model file names no subsystems; reactions are grouped by the subsystem or pathway that their identifiers have in BiGG, VMH, KEGG or MetaCyc, so a group may be only a fragment of its pathway.

1. Acyl-CoA dehydrogenase (butanoyl-CoA), EC 1.3.99.2
   Crotonoyl-CoA + H+ + NADH -> Butanoyl-CoA + NAD+  (cytosol)
   Genes: WP_011196480.1 or WP_011196586.1 or WP_011197125.1 or WP_043715299.1

2. Acyl-CoA dehydrogenase (hexanoyl-CoA), EC 1.3.1.44
   H+ + Trans-Hex-2-enoyl-CoA + NADH -> Hexanoyl-CoA (n-C6:0CoA) + NAD+  (cytosol)
   Genes: WP_011196586.1

3. Fatty acid  CoA ligase  tetradecanoate
   ATP + CoA + Tetradecanoate (n-C14:0) -> AMP + Diphosphate + Tetradecanoyl-CoA (n-C14:0CoA)  (cytosol)
   Genes: WP_011196315.1 or WP_011197131.1

Subsystem: Fatty Acid Degradation